Carbohydrate-active enzymes of one genome, by CAZy family (locus or protein name [GenBank protein]).
Glycoside Hydrolases (GH) in 25 proteins; GlycosylTransferases (GT) in 23 proteins; Carbohydrate Esterases (CE) in 6 proteins; Carbohydrate-Binding Modules (CBM) in 9 proteins

GH2
  DIGPMPBA_02612 (LacZ) [WPB26482.1]
  DIGPMPBA_00064 (CbgA) [WPB23987.1]
GH13
  DIGPMPBA_01407 [WPB25317.1]
GH18
  DIGPMPBA_02433 [WPB26304.1]
GH25
  DIGPMPBA_00034 [WPB23957.1]
GH25+CBM50+CBM50
  DIGPMPBA_02275 [WPB26160.1]
GH32
  DIGPMPBA_03659 (ScrB) [WPB27501.1]
  DIGPMPBA_02931 [WPB26801.1]
  DIGPMPBA_02212 (SacA) [WPB26101.1]
GH42
  DIGPMPBA_02749 (fragment) [WPB26619.1]
GH43
  DIGPMPBA_02881 [WPB26751.1]
GH73
  DIGPMPBA_02512 [WPB26383.1]
GH77
  DIGPMPBA_02020 (Malq_1) [WPB25915.1]
  DIGPMPBA_03507 (Malq_2) [WPB27349.1]
GH112
  DIGPMPBA_02129 (LnpA) [WPB26021.1]
GH123
  DIGPMPBA_03317 [WPB27168.1]
  DIGPMPBA_00854 [WPB24769.1]
GH172
  DIGPMPBA_02935 [WPB26805.1]
GH190
  DIGPMPBA_00840 [WPB24755.1]
GT2
  DIGPMPBA_01357 (YfdH) [WPB25267.1]
  DIGPMPBA_00712 (TuaG) [WPB24628.1]
  DIGPMPBA_00003 [WPB23926.1]
  DIGPMPBA_00710 [WPB24626.1]
  DIGPMPBA_03422 [WPB27265.1]
  DIGPMPBA_00015 [WPB23938.1]
  DIGPMPBA_00010 [WPB23933.1]
GT4
  DIGPMPBA_00706 (PglH) [WPB24622.1]
  DIGPMPBA_00147 [WPB24068.1]
GT5
  DIGPMPBA_00505 (GlgA) [WPB24422.1]
GT28
  DIGPMPBA_02455 (MurG) [WPB26326.1]
  DIGPMPBA_01113 (UgtP) [WPB25028.1]
GT35
  DIGPMPBA_02418 (Glgp_2) [WPB26289.1]
  DIGPMPBA_00765 (Glgp_1) [WPB24681.1]
GT51
  DIGPMPBA_03285 (MtgA) [WPB27136.1]
  DIGPMPBA_03671 (MrcA) [WPB27513.1]
GT119
  DIGPMPBA_00579 (Mrdb_1) [WPB24496.1]
  DIGPMPBA_00407 (RodA) [WPB24324.1]
  DIGPMPBA_00093 (Ftsw_1) [WPB24015.1]
  DIGPMPBA_00103 (Ftsw_2) [WPB24025.1]
GTnc
  DIGPMPBA_00002 (fragment) [WPB23925.1]
  DIGPMPBA_01313 [WPB25224.1]
  DIGPMPBA_00709 [WPB24625.1]
CE4
  DIGPMPBA_00744 [WPB24660.1]
  DIGPMPBA_01609 [WPB25510.1]
  DIGPMPBA_00025 (PdaA) (fragment) [WPB23948.1]
  DIGPMPBA_01112 [WPB25027.1]
  DIGPMPBA_00168 [WPB24089.1]
CE9
  DIGPMPBA_01422 (NagA) [WPB25332.1]
CBM34+GH13
  DIGPMPBA_02236 (TvaI) [WPB26121.1]
CBM48+GH13
  DIGPMPBA_00203 (Glgx_1) [WPB24124.1]
  DIGPMPBA_02498 (Glgb_2) [WPB26369.1]
  DIGPMPBA_00211 (Glgb_1) [WPB24132.1]
  DIGPMPBA_00793 (Glgx_2) [WPB24708.1]
CBM50
  DIGPMPBA_02018 [WPB25913.1]
  DIGPMPBA_02220 [WPB26105.1]
CBM50+GH18
  DIGPMPBA_00760 (SleL) [WPB24676.1]

Together, these records describe [Clostridium] scindens JCM10419 (Y1113).